Purine nucleoside salvage in Enterococcus dispar ATCC 51266

Class: Purine metabolism. Proteins placed by automatic annotation (unreviewed entries).

Member: purine-nucleoside phosphorylase (EC 2.4.2.1). Genes: OMK_02379 (S0K311)
  a purine 2'-deoxy-D-ribonucleoside + phosphate = a purine nucleobase + 2-deoxy-alpha-D-ribose 1-phosphate [RHEA:36431]
